Formaldehyde assimilation via RuMP pathway in Bacillus safensis

Class: One-carbon metabolism. Proteins placed by automatic annotation (unreviewed entries).

Sub-pathway: D-fructose 6-phosphate from D-ribulose 5-phosphate and formaldehyde
Step 1 of 2: 3-hexulose-6-phosphate synthase (EC 4.1.2.43). Genes: hxlA (FX981_02957, A0A5C0WKH1)
  D-ribulose 5-phosphate + formaldehyde = D-arabino-hex-3-ulose 6-phosphate [RHEA:25201]
